Organism: Ascobolus immersus RN42. Proteins placed by automatic annotation (unreviewed entries).

Member: purine-nucleoside phosphorylase (EC 2.4.2.1). Genes: BJ508DRAFT_410712 (A0A3N4IQZ4)
  a purine D-ribonucleoside + phosphate = a purine nucleobase + alpha-D-ribose 1-phosphate [RHEA:19805]

Pathway: purine nucleoside salvage (purine metabolism) in Ascobolus immersus RN42.
